# PEQU_20952 targets

Organism: Phalaenopsis equestris
Source: PlantRegMap

Genes with the motif in their promoter (537):
PEQU_00025, PEQU_00026, PEQU_00113, PEQU_00258, PEQU_00259, PEQU_00272, PEQU_00276, PEQU_00277, PEQU_00308, PEQU_00335, PEQU_00669, PEQU_00691, PEQU_00697, PEQU_00740, PEQU_00752, PEQU_00775, PEQU_00851, PEQU_01229, PEQU_01377, PEQU_01393, PEQU_01468, PEQU_01622, PEQU_01646, PEQU_01750, PEQU_01757,
PEQU_01779, PEQU_01895, PEQU_01954, PEQU_02012, PEQU_02032, PEQU_02207, PEQU_02219, PEQU_02275, PEQU_02301, PEQU_02304, PEQU_02306, PEQU_02355, PEQU_02431, PEQU_02458, PEQU_02596, PEQU_02602, PEQU_02633, PEQU_02637, PEQU_02714, PEQU_02761, PEQU_02771, PEQU_02774, PEQU_02851, PEQU_02888, PEQU_02942,
PEQU_02959, PEQU_02960, PEQU_03042, PEQU_03184, PEQU_03193, PEQU_03290, PEQU_03315, PEQU_03337, PEQU_03364, PEQU_03372, PEQU_03454, PEQU_03478, PEQU_03557, PEQU_03585, PEQU_03596, PEQU_03710, PEQU_03734, PEQU_03742, PEQU_03762, PEQU_03777, PEQU_03786, PEQU_03829, PEQU_03850, PEQU_03919, PEQU_03937,
PEQU_04018, PEQU_04152, PEQU_04181, PEQU_04339, PEQU_04357, PEQU_04381, PEQU_04402, PEQU_04413, PEQU_04417, PEQU_04485, PEQU_04506, PEQU_04510, PEQU_04530, PEQU_04548, PEQU_04559, PEQU_04586, PEQU_04630, PEQU_04743, PEQU_04882, PEQU_04989, PEQU_05088, PEQU_05089, PEQU_05172, PEQU_05211, PEQU_05212,
PEQU_05301, PEQU_05371, PEQU_05458, PEQU_05469, PEQU_05483, PEQU_05556, PEQU_05637, PEQU_05699, PEQU_05764, PEQU_05786, PEQU_05884, PEQU_06017, PEQU_06021, PEQU_06048, PEQU_06139, PEQU_06154, PEQU_06201, PEQU_06223, PEQU_06227, PEQU_06471, PEQU_06509, PEQU_06567, PEQU_06578, PEQU_06694, PEQU_06710,
PEQU_06811, PEQU_06835, PEQU_06864, PEQU_06920, PEQU_07022, PEQU_07050, PEQU_07193, PEQU_07206, PEQU_07226, PEQU_07256, PEQU_07378, PEQU_07382, PEQU_07506, PEQU_07583, PEQU_07593, PEQU_07621, PEQU_07626, PEQU_07637, PEQU_07639, PEQU_07673, PEQU_07784, PEQU_07789, PEQU_07807, PEQU_07882, PEQU_07927,
PEQU_07938, PEQU_07939, PEQU_08024, PEQU_08103, PEQU_08133, PEQU_08173, PEQU_08244, PEQU_08314, PEQU_08316, PEQU_08391, PEQU_08481, PEQU_08484, PEQU_08766, PEQU_08888, PEQU_08970, PEQU_08981, PEQU_09000, PEQU_09044, PEQU_09099, PEQU_09112, PEQU_09376, PEQU_09389, PEQU_09540, PEQU_09543, PEQU_09669,
PEQU_09774, PEQU_09786, PEQU_09935, PEQU_09945, PEQU_10038, PEQU_10137, PEQU_10200, PEQU_10277, PEQU_10347, PEQU_10378, PEQU_10409, PEQU_10442, PEQU_10591, PEQU_10637, PEQU_10745, PEQU_10852, PEQU_10987, PEQU_11162, PEQU_11318, PEQU_11319, PEQU_11344, PEQU_11355, PEQU_11358, PEQU_11371, PEQU_11397,
PEQU_11481, PEQU_11530, PEQU_11560, PEQU_11590, PEQU_11621, PEQU_11654, PEQU_11675, PEQU_11747, PEQU_11753, PEQU_11766, PEQU_12108, PEQU_12190, PEQU_12193, PEQU_12219, PEQU_12564, PEQU_12593, PEQU_12650, PEQU_12747, PEQU_13016, PEQU_13017, PEQU_13021, PEQU_13023, PEQU_13030, PEQU_13042, PEQU_13232,
PEQU_13249, PEQU_13387, PEQU_13388, PEQU_13641, PEQU_13656, PEQU_13671, PEQU_13694, PEQU_13748, PEQU_13767, PEQU_13853, PEQU_13896, PEQU_14036, PEQU_14114, PEQU_14263, PEQU_14307, PEQU_14332, PEQU_14452, PEQU_14527, PEQU_14551, PEQU_14567, PEQU_14693, PEQU_14741, PEQU_14762, PEQU_14822, PEQU_14854,
PEQU_14866, PEQU_15022, PEQU_15115, PEQU_15122, PEQU_15124, PEQU_15211, PEQU_15233, PEQU_15297, PEQU_15310, PEQU_15362, PEQU_15414, PEQU_15569, PEQU_15605, PEQU_15707, PEQU_15912, PEQU_15987, PEQU_16029, PEQU_16115, PEQU_16228, PEQU_16229, PEQU_16278, PEQU_16317, PEQU_16368, PEQU_16395, PEQU_16410,
PEQU_16626, PEQU_16628, PEQU_16668, PEQU_16834, PEQU_16956, PEQU_16981, PEQU_16994, PEQU_17013, PEQU_17015, PEQU_17033, PEQU_17166, PEQU_17210, PEQU_17211, PEQU_17253, PEQU_17321, PEQU_17338, PEQU_17350, PEQU_17415, PEQU_17548, PEQU_17635, PEQU_17649, PEQU_17714, PEQU_17782, PEQU_17791, PEQU_17805,
PEQU_17854, PEQU_17908, PEQU_17917, PEQU_17918, PEQU_17930, PEQU_17977, PEQU_18042, PEQU_18289, PEQU_18504, PEQU_18541, PEQU_18654, PEQU_18693, PEQU_18768, PEQU_18866, PEQU_18964, PEQU_18967, PEQU_18974, PEQU_19038, PEQU_19130, PEQU_19264, PEQU_19393, PEQU_19453, PEQU_19493, PEQU_19834, PEQU_20044,
PEQU_20104, PEQU_20117, PEQU_20259, PEQU_20307, PEQU_20376, PEQU_20407, PEQU_20676, PEQU_20754, PEQU_20807, PEQU_20868, PEQU_20924, PEQU_20927, PEQU_20966, PEQU_21037, PEQU_21106, PEQU_21221, PEQU_21236, PEQU_21247, PEQU_21281, PEQU_21433, PEQU_21494, PEQU_21496, PEQU_21561, PEQU_21774, PEQU_21807,
PEQU_21827, PEQU_21869, PEQU_22003, PEQU_22081, PEQU_22095, PEQU_22415, PEQU_22434, PEQU_22589, PEQU_22686, PEQU_22785, PEQU_22788, PEQU_22860, PEQU_22865, PEQU_23179, PEQU_23332, PEQU_23441, PEQU_23687, PEQU_23717, PEQU_23752, PEQU_23811, PEQU_23960, PEQU_24096, PEQU_24203, PEQU_24310, PEQU_24477,
PEQU_24585, PEQU_24746, PEQU_24791, PEQU_24810, PEQU_24921, PEQU_24994, PEQU_25257, PEQU_25428, PEQU_25509, PEQU_25593, PEQU_25667, PEQU_25762, PEQU_25930, PEQU_26071, PEQU_26172, PEQU_26298, PEQU_26405, PEQU_26475, PEQU_26847, PEQU_27113, PEQU_27203, PEQU_27251, PEQU_27253, PEQU_27260, PEQU_27520,
PEQU_27706, PEQU_27738, PEQU_27755, PEQU_27838, PEQU_27867, PEQU_27878, PEQU_27925, PEQU_27954, PEQU_28043, PEQU_28196, PEQU_28366, PEQU_28371, PEQU_28412, PEQU_28516, PEQU_28532, PEQU_28702, PEQU_28837, PEQU_29092, PEQU_29093, PEQU_29238, PEQU_29754, PEQU_29873, PEQU_30170, PEQU_30206, PEQU_30313,
PEQU_30513, PEQU_30609, PEQU_30658, PEQU_30677, PEQU_30955, PEQU_31065, PEQU_31100, PEQU_31441, PEQU_31693, PEQU_31823, PEQU_31960, PEQU_31966, PEQU_31990, PEQU_32049, PEQU_32563, PEQU_32618, PEQU_32696, PEQU_32909, PEQU_33029, PEQU_33065, PEQU_33271, PEQU_33316, PEQU_33514, PEQU_33576, PEQU_33914,
PEQU_34209, PEQU_34232, PEQU_34410, PEQU_34620, PEQU_34724, PEQU_34726, PEQU_34827, PEQU_35031, PEQU_35180, PEQU_35181, PEQU_35243, PEQU_35359, PEQU_35573, PEQU_35774, PEQU_35785, PEQU_35864, PEQU_35974, PEQU_35994, PEQU_36057, PEQU_36152, PEQU_36354, PEQU_36370, PEQU_36488, PEQU_36631, PEQU_36820,
PEQU_36902, PEQU_37139, PEQU_37184, PEQU_37291, PEQU_37379, PEQU_37468, PEQU_37731, PEQU_37784, PEQU_37823, PEQU_37844, PEQU_37875, PEQU_37989, PEQU_38000, PEQU_38012, PEQU_38111, PEQU_38216, PEQU_38315, PEQU_38504, PEQU_38538, PEQU_38598, PEQU_38637, PEQU_38682, PEQU_38686, PEQU_38705, PEQU_38767,
PEQU_38861, PEQU_38968, PEQU_39059, PEQU_39069, PEQU_39124, PEQU_39300, PEQU_39413, PEQU_39415, PEQU_39437, PEQU_39766, PEQU_39923, PEQU_39968, PEQU_40020, PEQU_40056, PEQU_40115, PEQU_40337, PEQU_40520, PEQU_40554, PEQU_40558, PEQU_40662, PEQU_40670, PEQU_40767, PEQU_40786, PEQU_40907, PEQU_41210,
PEQU_41281, PEQU_41325, PEQU_41328, PEQU_41396, PEQU_41528, PEQU_41610, PEQU_41735, PEQU_41793, PEQU_41797, PEQU_41985, PEQU_42118, PEQU_42174
